AGORA2 Actinomyces israelii DSM 43320: CoA synthesis
Organism: Actinomyces israelii DSM 43320
10 reactions and 11 genes.

- apoprotein + CoA -> acyl carrier protein + H+ + adenosine 3,5-bismonophosphate(4-) in the cytosol. acyl-carrier protein synthase (EC 2.7.8.7), encoded by O145_RS01270 or O145_RS03030. MetaNetX MNXR81542.
- 3-methyl-2-oxobutanoate + H2O + 5,10-Methylenetetrahydrofolate -> 2-Dehydropantoate + 5,6,7,8-Tetrahydrofolate in the cytosol. 3-methyl-2-oxobutanoate hydroxymethyltransferase (EC 2.1.2.11), encoded by O145_RS15080. MetaNetX MNXR3626.
- 2-Dehydropantoate + H+ + NADPH <-> NADP+ + (R)-Pantoate in the cytosol. 2 dehydropantoate 2 reductase (EC 1.1.1.169), encoded by O145_RS11375 or O145_RS05215. MetaNetX MNXR1788.
- beta-alanine + ATP + (R)-Pantoate -> AMP + H+ + (R)-Pantothenate + Diphosphate in the cytosol. pantothenate synthase (EC 6.3.2.1), encoded by O145_RS13990. MetaNetX MNXR4088.
- ATP + (R)-Pantothenate -> D-4-Phosphopantothenate + ADP + H+ in the cytosol. Pantothenate Kinase (EC 2.7.1.33), encoded by O145_RS01280 or O145_RS14185. Rhea 16376; KEGG R03018; MetaNetX MNXR103050.
- D-4-Phosphopantothenate + ATP + L-cysteine -> N-((R)-4-Phosphopantothenoyl)-L-cysteine + AMP + H+ + Diphosphate in the cytosol. Phosphopantothenate-Cysteine Ligase (EC 6.3.2.-, 6.3.2.5), encoded by O145_RS03145. Rhea 25159; KEGG R04230; MetaNetX MNXR103120.
- N-((R)-4-Phosphopantothenoyl)-L-cysteine + H+ -> CO2 + Pantetheine 4-phosphate in the cytosol. Phosphopantothenoylcysteine Decarboxylase (EC 4.1.1.36), encoded by O145_RS03145 and O145_RS03145. Rhea 16796; KEGG R03269; MetaNetX MNXR103098.
- ATP + H+ + Pantetheine 4-phosphate -> Dephospho-CoA + Diphosphate in the cytosol. Phosphopantetheine Adenylyltransferase (Ec 2.7.7.3), encoded by O145_RS01020. MetaNetX MNXR4514.
- ATP + Dephospho-CoA -> ADP + CoA + H+ in the cytosol. Dephospho Coenzyme A Kinase (EC 2.7.1.24), encoded by O145_RS16810. Rhea 18248; KEGG R00130; MetaNetX MNXR97762.
- D-4-Phosphopantothenate + CTP + L-cysteine -> N-((R)-4-Phosphopantothenoyl)-L-cysteine + CMP + H+ + Diphosphate in the cytosol. (R)-4-Phosphopantothenate:L-Cysteine Ligase Ec:6.3.2.5, encoded by O145_RS03145. MetaNetX MNXR4400.

Genes: O145_RS01270, O145_RS03030, O145_RS16810, O145_RS11375, O145_RS05215, O145_RS15080, O145_RS13990, O145_RS01280, O145_RS14185, O145_RS03145, O145_RS01020